MapMan bin: RNA processing > mRNA silencing > miRNA/siRNA methyltransferase (HEN1)
Species: Acer truncatum
Database: MapMan bin assignment (PLAZA 5.0)
Identifier: 16.9.3
Parent bin: RNA processing > mRNA silencing

Genes assigned to this bin (1):
- Atru.chr10.795
